Aromatic Compound degradation in Kitasatospora purpeofusca NRRL B 1817
Subsystem of EMBL GEMs Kitasatospora purpeofusca NRRL B 1817, a genome-scale metabolic model of Kitasatospora purpeofusca NRRL B 1817. It holds 6 reactions and 6 genes.
The model file names no subsystems; reactions are grouped by the subsystem or pathway that their identifiers have in BiGG, VMH, KEGG or MetaCyc, so a group may be only a fragment of its pathway.

1. Benzyl alcohol dehydrogenase (BZALDH), EC 1.1.1.90
   NAD+ + Benzyl alcohol <=> H+ + NADH + Benzaldehyde  (cytosol)
   Genes: WP_094745750.1

2. Benzaldehyde dehydrogenase (BZDH), EC 1.2.1.29
   H2O + NAD+ + Benzaldehyde => 2 H+ + NADH + Benzoate  (cytosol)
   Genes: WP_030391387.1

3. Succinyl:benzoate CoA transferase (SUCBZT1)
   4 H+ + Succinyl-CoA + Benzoate <=> Succinate + Benzoyl-CoA  (cytosol)

4. VNDH 2 (VNDH_2), EC 1.2.1.64
   H2O + NAD+ + 4-Hydroxybenzaldehyde => 4-Hydroxybenzoate + 2 H+ + NADH  (cytosol)
   Genes: WP_030391387.1 or WP_030392376.1

5. 4-hydroxybenzoate--coenzyme A ligase (BCOALIG2), EC 6.2.1.27
   4-Hydroxybenzoate + ATP + CoA => AMP + Diphosphate + 4 hydroxybenoyl CoA  (cytosol)

6. 4-hydroxybenzoylCoA reducatse (4HBZR)
   6 H+ + 4 hydroxybenoyl CoA + Ferredoxin (reduced form 4:2) => H2O + Benzoyl-CoA + Ferredoxin (oxidized form 4:2)  (cytosol)
   Genes: WP_030392056.1 and WP_078880177.1 and WP_078880178.1

Genes: WP_030392056.1, WP_078880177.1, WP_078880178.1, WP_094745750.1, WP_030391387.1, WP_030392376.1